S-adenosylmethioninamine biosynthesis in Brevirhabdus pacifica

Class: Amine and polyamine biosynthesis. Proteins placed by automatic annotation (unreviewed entries).

Sub-pathway: S-adenosylmethioninamine from S-adenosyl-L-methionine
Step 1 of 1: adenosylmethionine decarboxylase (EC 4.1.1.50). Genes: speH (BV394_01450, A0A1U7DF83)
  S-adenosyl-L-methionine + H(+) = S-adenosyl 3-(methylsulfanyl)propylamine + CO2 [RHEA:15981]
